Galactose metabolism in Rhizorhapis suberifaciens

Class: Carbohydrate metabolism. Proteins placed by automatic annotation (unreviewed entries).

Member: UDP-glucose 4-epimerase (EC 5.1.3.2). Genes: HNQ99_001932 (A0A840HUK6), HNQ99_001691 (A0A840HV67)
  UDP-alpha-D-glucose = UDP-alpha-D-galactose [RHEA:22168]
